N(7)-methylguanine-tRNA biosynthesis in Eubacterium ventriosum

Class: tRNA modification. Proteins placed by automatic annotation (unreviewed entries).

Member: tRNA (guanine(46)-N(7))-methyltransferase (EC 2.1.1.33). Genes: trmB (DW944_09460, A0A413R688)
  guanosine(46) in tRNA + S-adenosyl-L-methionine = N(7)-methylguanosine(46) in tRNA + S-adenosyl-L-homocysteine [RHEA:42708]
